Organism: Bartonella grahamii as4aup. Proteins placed by automatic annotation (unreviewed entries).

Sub-pathway: heme O from protoheme
Step 1 of 1: heme o synthase (EC 2.5.1.141). Genes: cyoE (Bgr_04720, C6AC86)
  heme b + (2E,6E)-farnesyl diphosphate + H2O = Fe(II)-heme o + diphosphate [RHEA:28070]

Pathway: heme O biosynthesis (porphyrin-containing compound metabolism) in Bartonella grahamii as4aup.
